Nitrogen metabolism - Azorhizobium caulinodans
KEGG pathway azc00910
Organism: Azorhizobium caulinodans (Prokaryotes > Bacteria > Alphaproteobacteria > Azorhizobium)
Projected from a reference pathway through KEGG orthologs, so not all of it need apply to this organism.
Class: Metabolism > Energy metabolism

The biological process of the nitrogen cycle is a complex interplay among different microorganisms catalyzing different reactions, where nitrogen is found in various oxidation states ranging from +5 in nitrate to -3 in ammonia. The core nitrogen cycle involves four reduction pathways and two oxidation pathways. Nitrogen fixation is the process of reducing atmospheric molecular nitrogen to ammonia, a biologically useful reduced form incorporated into amino acids and other vital compounds. The ability of fixing atmospheric nitrogen by the nitrogenase enzyme complex is present in restricted prokaryotes (diazotrophs). The other reduction pathways are assimilatory nitrate reduction and dissimilatory nitrate reduction both for conversion to ammonia, and denitrification. Denitrification is a respiration in which nitrate or nitrite is reduced as a terminal electron acceptor under low oxygen or anoxic conditions, producing gaseous nitrogen compounds (N2, NO and N2O) to the atmosphere. The two oxidation pathways are nitrification and anaerobic ammonium oxidation (anammox). Nitrification is the oxidation of ammonia (NH3) with oxygen into nitrite followed by the oxidation of nitrite into nitrate. The first step is performed by ammonia-oxidizing microorganisms (e.g., Nitrosomonas and Nitrosococcus) and the second step by nitrite-oxidizing microorganisms (e.g., Nitrobacter). Anammox is a biochemical process of oxidizing ammonium (NH4+) into dinitrogen gas (N2) using nitrite as an electron acceptor. It occurs in the anammoxosome, a membrane bound compartment inside the cytoplasm, of anammox bacteria (e.g., Planctomycetes).

## Assimilatory nitrate reduction, nitrate => ammonia (module M00531, complete in this genome)
1. Nitrate <=> Nitrite. Nitrite + Acceptor + H2O <=> Nitrate + Reduced acceptor (R00798, EC 1.7.99.-). Catalysed by nitrate reductase / nitrite oxidoreductase, alpha subunit: AZC_1425; nitrate reductase / nitrite oxidoreductase, beta subunit: AZC_1426; assimilatory nitrate reductase catalytic subunit: AZC_0679; nitrate reductase gamma subunit: AZC_1428.
2. Nitrite => Ammonia. Ammonia + 2 H2O + 6 Oxidized ferredoxin <=> Nitrite + 6 Reduced ferredoxin + 6 H+ (R00790, EC 1.7.7.1). Catalysed by ferredoxin-nitrite reductase: AZC_0681. Alternatively: Ammonia + 3 NAD+ + 2 H2O <=> Nitrite + 3 NADH + 3 H+ (R00787, EC 1.7.1.4). Catalysed by nitrite reductase [NAD(P)H] large subunit: AZC_0682. Alternatively: Ammonia + 3 NADP+ + 2 H2O <=> Nitrite + 3 NADPH + 3 H+ (R00789, EC 1.7.1.4). Catalysed by nitrite reductase [NAD(P)H] large subunit: AZC_0682.

## Further reactions
- Nitrogen => Ammonia. 16 ATP + Nitrogen + 8 Reduced ferredoxin + 8 H+ + 16 H2O <=> 16 Orthophosphate + 16 ADP + 8 Oxidized ferredoxin + 2 Ammonia + Hydrogen (R05185, EC 1.18.6.1). Catalysed by nitrogenase molybdenum-iron protein alpha chain: nifD (AZC_1040); nitrogenase iron protein NifH: nifH2 (AZC_1041), nifH1 (AZC_3443); nitrogenase molybdenum-iron protein beta chain: nifK (AZC_1039).
- Nitrate => Nitrite. Nitrate + Hydroquinone <=> Nitrite + Quinone + H2O (R09497, EC 1.7.5.1). Catalysed by nitrate reductase / nitrite oxidoreductase, alpha subunit: AZC_1425; nitrate reductase / nitrite oxidoreductase, beta subunit: AZC_1426; nitrate reductase gamma subunit: AZC_1428.
- Ammonia => L-Glutamine. ATP + L-Glutamate + Ammonia <=> ADP + Orthophosphate + L-Glutamine (R00253, EC 6.3.1.2). Catalysed by glutamine synthetase: glnA (AZC_1601), AZC_3648, AZC_4442.
- L-Glutamate <=> Ammonia. L-Glutamate + NAD+ + H2O <=> 2-Oxoglutarate + Ammonia + NADH + H+ (R00243, EC 1.4.1.2). Catalysed by glutamate dehydrogenase: AZC_4508.
- L-Glutamate <=> Ammonia. L-Glutamate + NADP+ + H2O <=> 2-Oxoglutarate + Ammonia + NADPH + H+ (R00248, EC 1.4.1.13). Catalysed by glutamate synthase (NADPH) large chain: AZC_0460; glutamate synthase (NADPH) small chain: AZC_0461.
- L-Glutamine => L-Glutamate. 2 L-Glutamate + NADP+ <=> L-Glutamine + 2-Oxoglutarate + NADPH + H+ (R00114, EC 1.4.1.13). Catalysed by glutamate synthase (NADPH) large chain: AZC_0460; glutamate synthase (NADPH) small chain: AZC_0461.
- CO2 => HCO3-. HCO3- + H+ <=> CO2 + H2O (R10092, EC 4.2.1.1). Catalysed by carbonic anhydrase: AZC_1793, AZC_0918, AZC_2766.
- HCO3- + Cyanate => Carbamate. Cyanate + H+ + HCO3- <=> CO2 + Carbamate (R03546, EC 4.2.1.104). Catalysed by cyanate lyase: AZC_0763.
- 2-Nitropropane => Nitrite. Ethylnitronate + Oxygen + Reduced FMN <=> Acetaldehyde + Nitrite + FMN + H2O (R00025, EC 1.13.12.16). Catalysed by nitronate monooxygenase: npd (AZC_2867), AZC_2088, AZC_0931.
- Formamide => Ammonia + Formate. Formamide + H2O <=> Formate + Ammonia (R00524, EC 3.5.1.49). Catalysed by formamidase: AZC_4101.
- Nitrile => Ammonia. Nitrile + 2 H2O <=> Carboxylate + Ammonia (R00540, EC 3.5.5.1). Catalysed by nitrilase: AZC_0072.

## Other genes on the map
- AZC_1424: nitrite extrusion protein [K02575]
- AZC_0760: ABC transporter nitrate-binding protein [K15576]
- nrtA (AZC_0686): nitrate transporter component [K15576]
- AZC_0761: nitrate ABC transporter permease protein [K15577]
- nrtB (AZC_0685): nitrate transporter component [K15577]
- AZC_0684: nitrate transport ATP-binding subunits C and D protein [K15578; EC 7.3.2.4]
- AZC_0762: ABC transporter ATP-binding protein [K15578; EC 7.3.2.4]

## Modules complete in this genome
- Assimilatory nitrate reduction, nitrate => ammonia (M00531)
- Nitrogen fixation, nitrogen => ammonia (M00175)
